Nicotinate and nicotinamide metabolism in Bacteroides luhongzhouii
Subsystem of 2650158.4 (emmamglass/ProbioticsAndWomensHealth), a genome-scale metabolic model of Bacteroides luhongzhouii. It holds 18 reactions and 22 genes.
The model file names no subsystems; reactions are grouped by the subsystem or pathway that their identifiers have in BiGG, VMH, KEGG or MetaCyc, so a group may be only a fragment of its pathway.
Gene identifiers with a prefix, such as bcac:CGC64_06290, appear to be sequence matches in KEGG and can belong to other species.

reaction | equation | compartment | EC | gene rule | PMID
rxn38696_c: Rxnbwi-19.X | ATP + NAD <=> NADP + ADP + H+ | cytosol | 2.7.1.23 | bcac:CGC64_06290 or ase:ACPL_6857 or afs:AFR_33235 | -
rxn05117_c: L-aspartate:NADP+ oxidoreductase (deaminating) | NADP + L-Aspartate <=> NADPH + H+ + Iminoaspartate | cytosol | 1.4.1.21 | bxy:BXY_25590 | -
rxn20661_c: Quinolinate Synthase | Iminoaspartate + Glycerone-phosphate => Quinolinate + 2 H2O + Phosphate + H+ | cytosol | 2.5.1.72 | bxy:BXY_22620 | -
rxn05119_c: L-aspartate:NAD+ oxidoreductase (deaminating) | NAD + L-Aspartate <=> NADH + H+ + Iminoaspartate | cytosol | 1.4.1.21 | bxy:BXY_25590 | -
rxn32580_c: Nad(P)(+) Transhydrogenase (B-Specific) | NAD + NADPH <=> NADH + NADP | cytosol | 1.6.1.1, 1.6.1.2, 1.6.1.3 | hbe:BEI_2160 | -
rxn16314_c: 6-hydroxy-3-succinoylpyridine hydrolase | 4-(6-Hydroxypyridin-3-yl)-4-oxobutanoate + H2O <=> 4-Oxobutanoate + 2,5-Dihydroxypyridine | cytosol | 3.7.1.- | ppuh:B479_02405 | -
rxn20003_c: L-Aspartate Oxidase | O2 + L-Aspartate => H2O2 + Iminoaspartate | cytosol | 1.4.3.16 | bxy:BXY_23260 | -
rxn38181_c: NAD diphosphatase | H2O + NAD => AMP + 2 H+ + Nicotinamide ribonucleotide | cytosol | 3.6.1.22, 3.6.1.9 | bxy:BXY_45640 or pmuc:ING2E5A_2393 | -
rxn30860_c: Nicotinamide ribonucleotide phosphohydrolase | Nicotinamide ribonucleotide + H2O <=> N-Ribosylnicotinamide + Phosphate | cytosol | 3.1.3.5 | ibu:IB211_02953c or bxy:BXY_17330 or bcae:A4V03_01920 or dun:FDZ78_08885 or ble:BleG1_3371 or bxy:BXY_10430 | -
rxn01646_c: N-Ribosylnicotinamide:orthophosphate ribosyltransferase | Phosphate + N-Ribosylnicotinamide <=> Nicotinamide + H+ + Ribose 1-phosphate | cytosol | 2.4.2.1 | bcac:CGC64_17335 | -
rxn01647_c: Nicotinate D-ribonucleoside:orthophosphate ribosyltransferase | Nicotinate D-ribonucleoside + Phosphate <=> H+ + Niacin + Ribose 1-phosphate | cytosol | 2.4.2.1 | bcac:CGC64_17335 | -
rxn31946_c: Nicotinate Phosphoribosyltransferase | PPi + Nicotinate ribonucleotide <=> PRPP + Niacin | cytosol | 2.4.2.11 | bxy:BXY_14090 | -
rxn35311_c: Atp:Nicotinamide-Nucleotide Adenylyltransferase, Nucleus | ATP + Nicotinamide ribonucleotide <=> NAD + PPi | cytosol | 2.7.7.1, 2.7.7.18 | gdj:Gdia_1083 or bxy:BXY_13540 | -
rxn01669_c: Nicotinamide-D-ribonucleotide amidohydrolase | H2O + Nicotinamide ribonucleotide <=> NH3 + Nicotinate ribonucleotide | cytosol | 3.5.1.42 | bxy:BXY_04490 | -
rxn02400_c: Nicotinate D-ribonucleotide phosphohydrolase | Nicotinate ribonucleotide + H2O => Nicotinate D-ribonucleoside + Phosphate | cytosol | 3.1.3.5 | ibu:IB211_02953c or bxy:BXY_17330 or bcae:A4V03_01920 or dun:FDZ78_08885 or ble:BleG1_3371 or bxy:BXY_10430 | -
rxn35310_c: Atp:Nicotinamide-Nucleotide Adenylyltransferase, Nucleus | ATP + Nicotinate ribonucleotide => Deamido-NAD + PPi | cytosol | 2.7.7.1, 2.7.7.18 | gdj:Gdia_1083 or bxy:BXY_13540 | -
rxn33083_c: Nad(+) Synthase (Glutamine-Hydrolysing) | H2O + ATP + L-Glutamine + Deamido-NAD => NAD + PPi + AMP + L-Glutamate + 2 H+ | cytosol | 6.3.5.1 | bcae:A4V03_05925 | -
rxn02154_c: Deamino-NAD+ nucleotidohydrolase | H2O + Deamido-NAD <=> AMP + 2 H+ + Nicotinate ribonucleotide | cytosol | 3.6.1.22, 3.6.1.9 | bxy:BXY_45640 or pmuc:ING2E5A_2393 | -

Genes: bcac:CGC64_06290, ase:ACPL_6857, afs:AFR_33235, ibu:IB211_02953c, bxy:BXY_17330, bcae:A4V03_01920, dun:FDZ78_08885, ble:BleG1_3371, bxy:BXY_10430, bxy:BXY_22620, gdj:Gdia_1083, bxy:BXY_13540, bxy:BXY_25590, hbe:BEI_2160, bcac:CGC64_17335, bxy:BXY_04490, ppuh:B479_02405, bxy:BXY_14090, bxy:BXY_23260, bcae:A4V03_05925, bxy:BXY_45640, pmuc:ING2E5A_2393